Organism: beta proteobacterium KB13. Proteins placed by automatic annotation (unreviewed entries).

Sub-pathway: GDP-L-fucose from GDP-alpha-D-mannose
Step 2 of 2: GDP-L-fucose synthase (EC 1.1.1.271). Genes: fcl (KB13_697, B6BTL2)
  GDP-beta-L-fucose + NADP(+) = GDP-4-dehydro-alpha-D-rhamnose + NADPH + H(+) [RHEA:18885]

Pathway: GDP-L-fucose biosynthesis via de novo pathway (nucleotide-sugar biosynthesis) in beta proteobacterium KB13.
